Organism: Manihot esculenta
Source: MapMan bin assignment (MapMan store resource 540)

Genes assigned to this bin (1):
- LOC110614569 (uncharacterized LOC110614569)

MapMan bin: Lipid metabolism > sphingolipid metabolism > ceramide biosynthesis > serine C-palmitoyltransferase activity > serine C-palmitoyltransferase complex > small regulatory subunit ssSPT
Identifier: 5.4.1.1.1.3
Parent bin: Lipid metabolism > sphingolipid metabolism > ceramide biosynthesis > serine C-palmitoyltransferase activity > serine C-palmitoyltransferase complex
